A KEGG organism pathway
Organism: Desulfitobacterium dichloroeliminans (Prokaryotes > Bacteria > Clostridia > Desulfitobacterium)
Derived from the reference map by orthology, which does not show that the pathway is active here.

## Reactions
  L-Aspartate => 4-Phospho-L-aspartate. ATP + L-Aspartate <=> ADP + 4-Phospho-L-aspartate (R00480, EC 2.7.2.4). Catalysed by aspartate kinase: Desdi_2246, Desdi_2562.
  Pyruvate + L-Aspartate 4-semialdehyde => (2S,4S)-4-Hydroxy-2,3,4,5-tetrahydrodipicolinate. L-Aspartate 4-semialdehyde + Pyruvate <=> (2S,4S)-4-Hydroxy-2,3,4,5-tetrahydrodipicolinate + H2O (R10147, EC 4.3.3.7). Catalysed by 4-hydroxy-tetrahydrodipicolinate synthase: Desdi_2561.
  (2S,4S)-4-Hydroxy-2,3,4,5-tetrahydrodipicolinate => 2,3,4,5-Tetrahydrodipicolinate. 2,3,4,5-Tetrahydrodipicolinate + NAD+ + H2O <=> (2S,4S)-4-Hydroxy-2,3,4,5-tetrahydrodipicolinate + NADH + H+ (R04198, EC 1.17.1.8). Catalysed by 4-hydroxy-tetrahydrodipicolinate reductase: Desdi_2566.
  (2S,4S)-4-Hydroxy-2,3,4,5-tetrahydrodipicolinate => 2,3,4,5-Tetrahydrodipicolinate. 2,3,4,5-Tetrahydrodipicolinate + NADP+ + H2O <=> (2S,4S)-4-Hydroxy-2,3,4,5-tetrahydrodipicolinate + NADPH + H+ (R04199, EC 1.17.1.8). Catalysed by 4-hydroxy-tetrahydrodipicolinate reductase: Desdi_2566.

## Other genes on the map
  Desdi_2563: aspartate-semialdehyde dehydrogenase [K00133; EC 1.2.1.11]

This pathway is Monobactam biosynthesis - Desulfitobacterium dichloroeliminans.
KEGG pathway ddl00261
Class: Metabolism > Biosynthesis of other secondary metabolites

Monobactams are beta-lactam antibiotics containing a monocyclic beta-lactam nucleus, which is structurally different from penicillin and cephalosporin core structures with another fused ring. This diagram shows biosynthesis of nocardicin A, a naturally occurring monobactam, via the pentapeptide formed by condensation of L-4-hydroxyphenylglycine (L-pHPG), L-arginine and L-serine. Other naturally occurring monobactams are also shown but the biosynthetic pathway is not yet fully characterized. Sulfazecin and other 3-aminomonobactamic acid derivatives are derived from serine or threonine, and tabtoxinine-beta-lactam is a phytotoxin. Aztreonam, a synthetic monobactam originally isolated as SQ 26,180 from Chromobacterium violaceum, is the first clinically used monobactam.
